Upstream protein: PAK1
Organism: Homo sapiens
Modification: phosphorylation
Evidence: text mining, prediction, high-throughput screens or automatic expansion of pathway diagrams; not curated as such by hand; the effect may be indirect
Protein name: Serine/threonine-protein kinase PAK 1

Proteins and sites reported downstream:
ABI2: Thr294 [PhosphoNetworks]
ARHGEF2: Ser94 [PhosphoNetworks]; Ser116 [PhosphoNetworks]
ARHGEF7: Ser518 [REACH, Sparser; PMID 25472536]
BRAF: Ser339 [REACH; PMID 25733387]; Ser364 [PhosphoNetworks]
CAMKK1: Thr108 [PhosphoNetworks]
CDH5: Ser665 [Reactome, Sparser; PMID 24583284]
CTNNB1: Ser663 [REACH, Sparser; PMID 22369945, 25225063, 28007610, 33796531]
EIF4H: Ser21 [PhosphoNetworks]; Ser24 [PhosphoNetworks]; Ser193 [PhosphoNetworks]
ESR1: Ser236 [PhosphoNetworks]
FLNA: Thr1089 [PhosphoNetworks]; Ser2045 [PhosphoNetworks]; Thr2328 [PhosphoNetworks]; Thr2478 [PhosphoNetworks]
H3-3B: Ser11 [Sparser; PMID 15642175]
HNRNPK: Ser379 [PhosphoNetworks]
LIMK1: Ser337 [PhosphoNetworks]
MAP2K3: Ser218 [NCI-PID; PMID 11304531, 11309380, 14970210, 15677464, 7592586]; Thr222 [NCI-PID; PMID 11304531, 11309380, 14970210, 15677464, 7592586]
MAP2K4: Ser257 [NCI-PID; PMID 10385525, 10791986]; Thr261 [NCI-PID; PMID 10385525, 10791986]
MAP2K6: Ser207 [NCI-PID; PMID 11304531, 11309380, 14970210, 15677464, 7592586]; Thr211 [NCI-PID; PMID 11304531, 11309380, 14970210, 15677464, 7592586]
MAP3K1: Thr1400 [Reactome]; Thr1412 [Reactome]
MDM2: Ser118 [RLIMS-P; PMID 24567357]
MDM4: Thr365 [PhosphoNetworks]
MYL12B: Thr19 [Reactome]; Ser20 [Reactome]
MYL9: Thr19 [Reactome]
MYLK: Ser837 [PhosphoNetworks]; Ser850 [PhosphoNetworks]; Ser1208 [Reactome]; Ser1759 [Reactome]
NCF1: Ser303 [NCI-PID; PMID 10559253, 16099876, 18160398]; Ser304 [NCI-PID; PMID 10559253, 16099876, 18160398]; Ser328 [NCI-PID; PMID 10559253, 16099876, 18160398]
NET1: Ser153 [REACH, Sparser; PMID 18509476]
NFATC4: Ser272 [PhosphoNetworks]; Ser289 [PhosphoNetworks]; Ser334 [PhosphoNetworks]
PAK1: Ser79 [RLIMS-P; PMID 23936510]; Ser223 [RLIMS-P; PMID 23885116]
PGM1: Ser505 [PhosphoNetworks]
PPP1R13L: Ser119 [PhosphoNetworks]; Ser187 [PhosphoNetworks]; Ser332 [PhosphoNetworks]; Ser526 [PhosphoNetworks]
PRKACA: Ser140 [PhosphoNetworks]; Ser339 [PhosphoNetworks]
PTK2: Ser910 [REACH; PMID 20811717]
PXN: Ser274 [REACH, Sparser; PMID 25472536, 27542844, 28214467, 31391572]
RAF1: Ser43 [PhosphoNetworks]; Ser233 [PhosphoNetworks]; Thr258 [PhosphoNetworks]
RUNX1T1: Thr591 [PhosphoNetworks]
SOX10: Ser45 [PhosphoNetworks]
SRSF1: Ser231 [PhosphoNetworks]; Ser234 [PhosphoNetworks]; Ser238 [PhosphoNetworks]; Ser242 [PhosphoNetworks]
STAT5A: Ser780 [REACH, Sparser; PMID 12732616, 15642175, 32915198]
STMN1: Ser25 [REACH, Sparser; PMID 22315597]; Ser63 [PhosphoNetworks]
TP53: Ser20 [REACH; PMID 22971344]
TRIM16: Thr55 [PhosphoNetworks]
VIM: Ser25 [PhosphoNetworks]; Ser39 [REACH, Sparser; PMID 26369929]; Ser47 [PhosphoNetworks]; Ser66 [PhosphoNetworks]; Ser412 [PhosphoNetworks]; Thr426 [PhosphoNetworks]
ZCCHC8: Ser252 [PhosphoNetworks]; Thr479 [PhosphoNetworks]